# Protein homeostasis > ubiquitin-proteasome system > ubiquitin-fold protein conjugation > SUMO conjugation (sumoylation) > SUMO E3 ligase activities

Organism: Spirodela polyrhiza
Source: MapMan bin assignment (PLAZA 5.0)

Protein homeostasis > ubiquitin-proteasome system > ubiquitin-fold protein conjugation > SUMO conjugation (sumoylation) > SUMO E3 ligase activities > E3 ligase (SIZ1) (2):
Spipo22G0032300, Spipo23G0033200

Protein homeostasis > ubiquitin-proteasome system > ubiquitin-fold protein conjugation > SUMO conjugation (sumoylation) > SUMO E3 ligase activities > E3 ligase (HPY2/NSE2) (1):
Spipo18G0014700

Identifier: 19.2.2.2.4
Parent bin: Protein homeostasis > ubiquitin-proteasome system > ubiquitin-fold protein conjugation > SUMO conjugation (sumoylation)
Child terms with annotated genes: Protein homeostasis > ubiquitin-proteasome system > ubiquitin-fold protein conjugation > SUMO conjugation (sumoylation) > SUMO E3 ligase activities > E3 ligase (SIZ1) (2); Protein homeostasis > ubiquitin-proteasome system > ubiquitin-fold protein conjugation > SUMO conjugation (sumoylation) > SUMO E3 ligase activities > E3 ligase (HPY2/NSE2) (1)
